DTDP-L-rhamnose biosynthesis in Desulfofundulus thermobenzoicus

Class: Carbohydrate biosynthesis. Proteins placed by automatic annotation (unreviewed entries).

Other members. Genes: rfbD (GFC01_14665, A0A6N7IVD8)
